# Vancomycin resistance - Komagataeibacter nataicola
KEGG pathway kna01502
Organism: Komagataeibacter nataicola (Prokaryotes > Bacteria > Alphaproteobacteria > Komagataeibacter)
Derived from the reference map by orthology, which does not show that the pathway is active here.
Class: Human Diseases > Drug resistance: antimicrobial

## Genes
  B0W47_10880: D-alanyl-D-alanine dipeptidase [K08641; EC 3.4.13.22]
  B0W47_03700: D-alanine--D-alanine ligase [K01921; EC 6.3.2.4]
  B0W47_00275: alanine racemase [K01775; EC 5.1.1.1]
  B0W47_03665: UDP-N-acetylmuramoyl-tripeptide--D-alanyl-D-alanine ligase [K01929; EC 6.3.2.10]
  B0W47_03670: phospho-N-acetylmuramoyl-pentapeptide-transferase [K01000; EC 2.7.8.13]
  B0W47_03685: undecaprenyldiphospho-muramoylpentapeptide beta-N-acetylglucosaminyltransferase [K02563; EC 2.4.1.227]
